MapMan bin: Cell cycle organisation
Species: Carica papaya
Database: MapMan bin assignment (PLAZA 5.0)
Identifier: 13
Child terms with annotated genes: Cell cycle organisation > cell cycle control (71); Cell cycle organisation > DNA replication (71); Cell cycle organisation > mitosis and meiosis (135); Cell cycle organisation > cytokinesis (70); Cell cycle organisation > organellar DNA replication (21); Cell cycle organisation > organelle division (42); Cell cycle organisation > germline development (17)

Cell cycle organisation > cell cycle control (71):
- Cpa.g.c24967.3
- Cpa.g.c32212
- Cpa.g.c32800
- Cpa.g.c34680
- Cpa.g.c39412
- Cpa.g.c47719
- Cpa.g.sc10.177
- Cpa.g.sc104.59
- Cpa.g.sc106.38
- Cpa.g.sc128.74
- Cpa.g.sc13.152
- Cpa.g.sc13.237
- Cpa.g.sc130.83
- Cpa.g.sc14.76
- Cpa.g.sc142.21
- Cpa.g.sc16.152
- Cpa.g.sc169.40
- Cpa.g.sc170.18
- Cpa.g.sc1878.1
- Cpa.g.sc195.40
- Cpa.g.sc2.165
- Cpa.g.sc20.204
- Cpa.g.sc200.13
- Cpa.g.sc200.27
- Cpa.g.sc21.135
- Cpa.g.sc21.151
- Cpa.g.sc212.5
- Cpa.g.sc213.10
- Cpa.g.sc213.12
- Cpa.g.sc23.77
- Cpa.g.sc27.141
- Cpa.g.sc28.137
- Cpa.g.sc3.443
- Cpa.g.sc309.8
- Cpa.g.sc32.79
- Cpa.g.sc33.8
- Cpa.g.sc34.212
- Cpa.g.sc34.63
- Cpa.g.sc35.34
- Cpa.g.sc370.7
- Cpa.g.sc41.82
- Cpa.g.sc43.33
- Cpa.g.sc47.8
- Cpa.g.sc48.44
- Cpa.g.sc48.70
- Cpa.g.sc494.3
- Cpa.g.sc5.354
- Cpa.g.sc50.30
- Cpa.g.sc52.91
- Cpa.g.sc535.3
- Cpa.g.sc55.119
- Cpa.g.sc55.167
- Cpa.g.sc55.187
- Cpa.g.sc55.35
- Cpa.g.sc55.96
- Cpa.g.sc6.3
- Cpa.g.sc60.59
- Cpa.g.sc62.28
- Cpa.g.sc64.133
- Cpa.g.sc683.1
- Cpa.g.sc738.1
- Cpa.g.sc8.159
- Cpa.g.sc8.237
- Cpa.g.sc81.114
- Cpa.g.sc81.161
- Cpa.g.sc81.66
- Cpa.g.sc84.51
- Cpa.g.sc882.1
- Cpa.g.sc9.197
- Cpa.g.sc91.13
- Cpa.g.sc92.73

Cell cycle organisation > DNA replication (71):
- Cpa.g.sc233.13
- Cpa.g.sc30.68
- Cpa.g.sc84.65
- Cpa.g.sc28.78
- Cpa.g.sc5.8
- Cpa.g.sc41.65
- Cpa.g.sc43.140
- Cpa.g.sc10.228
- Cpa.g.sc74.70
- Cpa.g.sc43.82
- Cpa.g.sc77.52
- Cpa.g.sc43.143
- Cpa.g.sc10.94
- Cpa.g.sc18.23
- Cpa.g.sc81.127
- Cpa.g.sc32.131
- Cpa.g.sc25.106
- Cpa.g.sc397.6
- Cpa.g.sc245.16
- Cpa.g.sc65.90
- Cpa.g.sc12.228
- Cpa.g.sc92.112
- Cpa.g.sc84.111
- Cpa.g.sc166.27
- Cpa.g.sc973.4
- Cpa.g.sc32.132
- Cpa.g.sc37.143
- Cpa.g.sc19.176
- Cpa.g.sc19.83
- Cpa.g.sc85.113
- Cpa.g.c34135
- Cpa.g.sc17.70
- Cpa.g.sc150.47
- Cpa.g.sc112.42
- Cpa.g.sc1312.2
- Cpa.g.sc103.53
- Cpa.g.sc48.229
- Cpa.g.sc48.123
- Cpa.g.sc137.10
- Cpa.g.sc245.15
- Cpa.g.c37201
- Cpa.g.sc9.42
- Cpa.g.sc50.34
- Cpa.g.sc43.113
- Cpa.g.sc79.44
- Cpa.g.sc112.81
- Cpa.g.sc32.133
- Cpa.g.sc114.44
- Cpa.g.sc85.67
- Cpa.g.sc1086.1
- Cpa.g.sc43.8
- Cpa.g.sc376.1
- Cpa.g.sc42.107
- Cpa.g.sc1.421
- Cpa.g.sc103.12
- Cpa.g.sc45.25
- Cpa.g.sc128.14
- Cpa.g.sc18.41
- Cpa.g.sc42.108
- Cpa.g.sc43.150
- Cpa.g.c43525
- Cpa.g.sc55.134
- Cpa.g.sc62.43
- Cpa.g.sc1761.2
- Cpa.g.sc135.32
- Cpa.g.sc42.182
- Cpa.g.sc92.17
- Cpa.g.sc10.23
- Cpa.g.sc30.52
- Cpa.g.sc161.34
- Cpa.g.sc11.17

Cell cycle organisation > mitosis and meiosis (135):
Cpa.g.c35504, Cpa.g.c38368, Cpa.g.c43937, Cpa.g.sc1.190, Cpa.g.sc1.424, Cpa.g.sc1.50, Cpa.g.sc10.161, Cpa.g.sc10.172, Cpa.g.sc103.58, Cpa.g.sc106.59, Cpa.g.sc107.42, Cpa.g.sc107.52, Cpa.g.sc108.22, Cpa.g.sc108.48, Cpa.g.sc1086.1, Cpa.g.sc109.17, Cpa.g.sc11.6, Cpa.g.sc116.71, Cpa.g.sc116.84, Cpa.g.sc119.28, Cpa.g.sc1199.2, Cpa.g.sc12.114, Cpa.g.sc12.283, Cpa.g.sc12.44, Cpa.g.sc120.22,
Cpa.g.sc1214.2, Cpa.g.sc127.21, Cpa.g.sc13.165, Cpa.g.sc1312.2, Cpa.g.sc137.10, Cpa.g.sc137.11, Cpa.g.sc138.28, Cpa.g.sc14.167, Cpa.g.sc140.27, Cpa.g.sc140.30, Cpa.g.sc140.54, Cpa.g.sc148.31, Cpa.g.sc148.32, Cpa.g.sc153.19, Cpa.g.sc153.20, Cpa.g.sc157.13, Cpa.g.sc157.48, Cpa.g.sc157.69, Cpa.g.sc159.17, Cpa.g.sc16.179, Cpa.g.sc16.181, Cpa.g.sc166.39, Cpa.g.sc168.16, Cpa.g.sc171.22, Cpa.g.sc173.18,
Cpa.g.sc18.103, Cpa.g.sc18.142, Cpa.g.sc19.141, Cpa.g.sc19.145, Cpa.g.sc19.161, Cpa.g.sc197.13, Cpa.g.sc2.163, Cpa.g.sc2.260, Cpa.g.sc2.261, Cpa.g.sc2.28, Cpa.g.sc21.84, Cpa.g.sc229.2, Cpa.g.sc23.109, Cpa.g.sc234.10, Cpa.g.sc27.117, Cpa.g.sc27.226, Cpa.g.sc27.45, Cpa.g.sc27.74, Cpa.g.sc27.75, Cpa.g.sc2704.1, Cpa.g.sc2744.1, Cpa.g.sc28.78, Cpa.g.sc295.4, Cpa.g.sc3.186, Cpa.g.sc3.237,
Cpa.g.sc3.331, Cpa.g.sc31.51, Cpa.g.sc33.3, Cpa.g.sc35.32, Cpa.g.sc36.11, Cpa.g.sc36.110, Cpa.g.sc36.129, Cpa.g.sc36.56, Cpa.g.sc36.61, Cpa.g.sc39.10, Cpa.g.sc39.120, Cpa.g.sc4.162, Cpa.g.sc40.52, Cpa.g.sc42.59, Cpa.g.sc43.54, Cpa.g.sc44.128, Cpa.g.sc46.174, Cpa.g.sc462.4, Cpa.g.sc47.40, Cpa.g.sc5.207, Cpa.g.sc5.230, Cpa.g.sc5.8, Cpa.g.sc50.118, Cpa.g.sc50.12, Cpa.g.sc50.164,
Cpa.g.sc52.28, Cpa.g.sc53.153, Cpa.g.sc53.22, Cpa.g.sc53.23, Cpa.g.sc53.59, Cpa.g.sc57.27, Cpa.g.sc59.86, Cpa.g.sc6.131, Cpa.g.sc6.25, Cpa.g.sc6.26, Cpa.g.sc6.281, Cpa.g.sc6.367, Cpa.g.sc657.1, Cpa.g.sc66.25, Cpa.g.sc72.53, Cpa.g.sc72.54, Cpa.g.sc77.24, Cpa.g.sc77.62, Cpa.g.sc8.264, Cpa.g.sc8.299, Cpa.g.sc8.308, Cpa.g.sc8.38, Cpa.g.sc82.40, Cpa.g.sc83.67, Cpa.g.sc83.73,
Cpa.g.sc84.4, Cpa.g.sc85.97, Cpa.g.sc85.98, Cpa.g.sc87.104, Cpa.g.sc87.13, Cpa.g.sc87.35, Cpa.g.sc87.9, Cpa.g.sc883.1, Cpa.g.sc9.149, Cpa.g.sc95.51

Cell cycle organisation > cytokinesis (70):
- Cpa.g.c41347
- Cpa.g.c44189
- Cpa.g.sc1.195
- Cpa.g.sc1.2
- Cpa.g.sc1.281
- Cpa.g.sc1.353
- Cpa.g.sc10.179
- Cpa.g.sc103.41
- Cpa.g.sc11.34
- Cpa.g.sc11.60
- Cpa.g.sc11.61
- Cpa.g.sc11.62
- Cpa.g.sc119.77
- Cpa.g.sc13.7
- Cpa.g.sc131.51
- Cpa.g.sc139.35
- Cpa.g.sc139.47
- Cpa.g.sc14.190
- Cpa.g.sc146.43
- Cpa.g.sc148.16
- Cpa.g.sc16.105
- Cpa.g.sc16.134
- Cpa.g.sc16.80
- Cpa.g.sc17.228
- Cpa.g.sc17.85
- Cpa.g.sc17.87
- Cpa.g.sc17.88
- Cpa.g.sc18.110
- Cpa.g.sc184.17
- Cpa.g.sc1868.3
- Cpa.g.sc19.65
- Cpa.g.sc192.3
- Cpa.g.sc192.7
- Cpa.g.sc192.9
- Cpa.g.sc2.252
- Cpa.g.sc248.8
- Cpa.g.sc27.95
- Cpa.g.sc284.3
- Cpa.g.sc29.55
- Cpa.g.sc29.83
- Cpa.g.sc3.270
- Cpa.g.sc3.465
- Cpa.g.sc3.468
- Cpa.g.sc3.8
- Cpa.g.sc331.4
- Cpa.g.sc343.2
- Cpa.g.sc371.4
- Cpa.g.sc3726.1
- Cpa.g.sc380.1
- Cpa.g.sc435.2
- Cpa.g.sc44.37
- Cpa.g.sc45.54
- Cpa.g.sc48.46
- Cpa.g.sc48.48
- Cpa.g.sc52.64
- Cpa.g.sc56.103
- Cpa.g.sc59.108
- Cpa.g.sc6.101
- Cpa.g.sc62.60
- Cpa.g.sc74.90
- Cpa.g.sc76.5
- Cpa.g.sc78.31
- Cpa.g.sc79.22
- Cpa.g.sc8.171
- Cpa.g.sc8.204
- Cpa.g.sc81.9
- Cpa.g.sc85.31
- Cpa.g.sc888.1
- Cpa.g.sc94.63
- Cpa.g.sc96.18

Cell cycle organisation > organellar DNA replication (21):
- Cpa.g.sc10.24
- Cpa.g.sc1007.4
- Cpa.g.sc12.101
- Cpa.g.sc125.35
- Cpa.g.sc13.67
- Cpa.g.sc182.28
- Cpa.g.sc246.5
- Cpa.g.sc249.14
- Cpa.g.sc249.9
- Cpa.g.sc25.37
- Cpa.g.sc30.130
- Cpa.g.sc34.182
- Cpa.g.sc48.128
- Cpa.g.sc5.163
- Cpa.g.sc52.95
- Cpa.g.sc54.38
- Cpa.g.sc59.13
- Cpa.g.sc61.12
- Cpa.g.sc65.142
- Cpa.g.sc9.358
- Cpa.g.sc97.33

Cell cycle organisation > organelle division (42):
- Cpa.g.c30366.3
- Cpa.g.c38803
- Cpa.g.c40412
- Cpa.g.c40876
- Cpa.g.c44243
- Cpa.g.c44851
- Cpa.g.c46803
- Cpa.g.sc1.80
- Cpa.g.sc104.92
- Cpa.g.sc107.105
- Cpa.g.sc12.232
- Cpa.g.sc138.6
- Cpa.g.sc140.23
- Cpa.g.sc150.15
- Cpa.g.sc166.17
- Cpa.g.sc166.18
- Cpa.g.sc18.192
- Cpa.g.sc194.12
- Cpa.g.sc195.17
- Cpa.g.sc2.85
- Cpa.g.sc20.21
- Cpa.g.sc26.148
- Cpa.g.sc26.149
- Cpa.g.sc282.9
- Cpa.g.sc3.45
- Cpa.g.sc3.458
- Cpa.g.sc33.102
- Cpa.g.sc346.3
- Cpa.g.sc36.25
- Cpa.g.sc44.108
- Cpa.g.sc5.202
- Cpa.g.sc50.80
- Cpa.g.sc52.38
- Cpa.g.sc55.20
- Cpa.g.sc62.97
- Cpa.g.sc63.25
- Cpa.g.sc63.26
- Cpa.g.sc64.60
- Cpa.g.sc74.56
- Cpa.g.sc8.81
- Cpa.g.sc85.118
- Cpa.g.sc97.100

Cell cycle organisation > germline development (17):
- Cpa.g.c46709
- Cpa.g.sc103.49
- Cpa.g.sc11.143
- Cpa.g.sc112.25
- Cpa.g.sc116.89
- Cpa.g.sc140.48
- Cpa.g.sc147.21
- Cpa.g.sc179.39
- Cpa.g.sc20.205
- Cpa.g.sc222.21
- Cpa.g.sc29.190
- Cpa.g.sc37.96
- Cpa.g.sc48.118
- Cpa.g.sc49.104
- Cpa.g.sc49.105
- Cpa.g.sc50.170
- Cpa.g.sc72.35
